(R)-pantothenate biosynthesis in Coniochaeta ligniaria NRRL 30616

Class: Cofactor biosynthesis. Proteins placed by automatic annotation (unreviewed entries).

Sub-pathway: (R)-pantoate from 3-methyl-2-oxobutanoate
Step 1 of 2: 3-methyl-2-oxobutanoate hydroxymethyltransferase (EC 2.1.2.11). Genes: CONLIGDRAFT_636005 (A0A1J7J6S3)
  (6R)-5,10-methylene-5,6,7,8-tetrahydrofolate + 3-methyl-2-oxobutanoate + H2O = 2-dehydropantoate + (6S)-5,6,7,8-tetrahydrofolate [RHEA:11824]

Sub-pathway: (R)-pantothenate from (R)-pantoate and beta-alanine
Step 1 of 1: pantoate--beta-alanine ligase (AMP-forming) (EC 6.3.2.1). Genes: CONLIGDRAFT_653284 (A0A1J7IYA8)
  (R)-pantoate + beta-alanine + ATP = (R)-pantothenate + AMP + diphosphate + H(+) [RHEA:10912]
